Lipid metabolism > lipid degradation > fatty acid degradation > core beta-oxidation > multifunctional enzyme (MFP)
Zoysia japonica ssp. nagirizaki, MapMan bin assignment (PLAZA 5.0)

Identifier: 5.7.3.2.2
Parent bin: Lipid metabolism > lipid degradation > fatty acid degradation > core beta-oxidation

Genes assigned to this bin (1):
- Zjn_sc00111.1.g00240.1.sm.mkhc
